Histidine biosynthesis in Thermofilum adornatum 1910b

Genome GCF_000446015.1 (Crenarchaeota); 1 of 11 orthologous groups present.

- PrsA, Phosphoribosylpyrophosphate synthetase (COG0462; EC 2.7.6.1): N186_RS02505 (WP_020962203.1, 295 aa), N186_RS02855 (WP_020962272.1, 301 aa)
  D-ribose 5-phosphate + ATP = 5-phospho-alpha-D-ribose 1-diphosphate + AMP + H(+)
Not found in this genome: HisG (COG0040), HisI2 (COG0140), HisI1 (COG0139), HisA (COG0106), HisF (COG0107), HisH (COG0118), HisB2 (COG0131), HisB1/GmhB (COG0241), HIS2 (COG1387), HisD (COG0141)
